# Hepatocellular carcinoma - Ursus maritimus (polar bear)
KEGG pathway umr05225
Organism: Ursus maritimus (polar bear) (Eukaryotes > Animals > Mammals > Carnivora)
Projected from a reference pathway through KEGG orthologs, so not all of it need apply to this organism.
Class: Human Diseases > Cancer: specific types

Interactions and regulation (reference wiring, genes placed by orthology):
Key: -> activation, -| inhibition, => induced expression, =| repressed expression, --- binding, -+- dissociation, ..> indirect effect, -/- lost interaction, ... state change.
TGFA -> EGFR
EGFR -> SHC1 group (SHC1, SHC2, SHC3, SHC4); PIK3CD group (PIK3CD, PIK3CA, PIK3CB, PIK3R1, PIK3R3, PIK3R2)
EGFR -> PLCG1/PLCG2 (indirect effect)
SHC1 group -> GRB2
GRB2 -> SOS2/SOS1
SOS2/SOS1 -> HRAS group (HRAS, KRAS, NRAS, 103669173 [HRAS])
HRAS group -> ARAF/BRAF/RAF1
ARAF/BRAF/RAF1 -> MAP2K1/MAP2K2 (phosphorylation)
MAP2K1/MAP2K2 -> MAPK3/MAPK1 (phosphorylation)
PLCG1/PLCG2 -> D-myo-Inositol 1,4,5-trisphosphate; Diacylglycerol
Diacylglycerol -> PRKCA/PRKCB/PRKCG
PRKCA/PRKCB/PRKCG -> ELK1
PIK3CD group -> Phosphatidylinositol-3,4,5-trisphosphate
Phosphatidylinositol-3,4,5-trisphosphate -> AKT2/AKT3/AKT1
AKT2/AKT3/AKT1 -> MTOR (indirect effect)
AKT2/AKT3/AKT1 -| BAD
BAD -| BCL2L1
MTOR -> RPS6KB1/RPS6KB2
Calcium cation -> PRKCA/PRKCB/PRKCG
RB1 -/- E2F1/E2F2/E2F3
IGF2 -> IGF1R
IGF1R -> SHC1 group; PIK3CD group
TERT -> DNA
103661921 [PTEN] -/- Phosphatidylinositol-3,4,5-trisphosphate
TP53 -/- CDKN1A; GADD45A group (GADD45A, GADD45B, 103663314 [GADD45], 121100135 [GADD45]); BAX; BAK1; DDB2; POLK
103666989 [CDKN2A] -/- the complex of CDK4/CDK6 + CCND1
the complex of CDK4/CDK6 + CCND1 phosphorylates RB1
RB1 -+- E2F1/E2F2/E2F3
TGFB1/TGFB2/TGFB3 -> the complex of TGFBR1 + TGFBR2
the complex of TGFBR1 + TGFBR2 -/- SMAD2/SMAD3
SMAD2/SMAD3 --- SMAD4
WNT1 group (WNT1, WNT2B, WNT2, WNT3, WNT3A, WNT4, WNT5A, WNT5B, WNT8B, WNT8A, WNT9A, WNT10A, WNT10B, WNT11, WNT16, 103669629 [WNT7], 103674134 [WNT7]) -> the complex of LRP6/LRP5 + FZD1 group (FZD1, FZD7, FZD2, FZD3, FZD4, FZD5, FZD8, FZD6, FZD10, FZD9)
FZD1 group -> DVL3/DVL1/103660462 [DVL]
DVL3/DVL1/103660462 [DVL] --- FRAT1/FRAT2
DVL3/DVL1/103660462 [DVL] -| GSK3B
Superoxide -| KEAP1
KEAP1 -| NFE2L2
Acrolein -| KEAP1
Hydroperoxyl radical -| KEAP1
4-Hydroxynonenal -| KEAP1
the complex of AXIN1/AXIN2 + APC/APC2 + GSK3B -| the complex of CSNK1A1 + CTNNB1 (phosphorylation)
Hydrogen peroxide -| KEAP1
Nitric oxide -| KEAP1
CTNNB1 -> TCF7 group (TCF7, TCF7L1, TCF7L2, LEF1)
TCF7 group => MYC; CCND1
Hydroxyl radical -| KEAP1
NFE2L2 => HMOX1; NQO1; GSTO1 group (GSTO1, GSTO2, MGST2, MGST3, GSTA1, MGST1, 103663998 [GST], 103663999 [GST], 103664000 [GST], 103664002 [GST], 103669208 [GST], 103669209 [GST], 103669210 [GST], 103669212 [GST], 103669279 [GST], 103675003 [GST], 103675005 [GST], 103675006 [GST], 103672175 [GSTP], 103679521 [GSTP], 103679616 [GSTP]); TXNRD2/TXNRD3/TXNRD1
HGF -> MET
MET -> GRB2; GAB1
GAB1 -> PIK3CD group
AKT2/AKT3/AKT1 -| BAD (phosphorylation)
the complex of ARID1B/ARID1A + ACTG1/ACTB + PHF10/DPF1/DPF3 + ACTL6A/ACTL6B + SMARCD3/SMARCD2/SMARCD1 + SMARCE1 --- the complex of SMARCB1 + SMARCC2/SMARCC1 + SMARCA2/SMARCA4
the complex of SMARCB1 + SMARCC2/SMARCC1 + SMARCA2/SMARCA4 --- the complex of ARID2 + PBRM1 + SMARCE1 + BRD7 + ACTG1/ACTB + ACTL6A/ACTL6B + SMARCD3/SMARCD2/SMARCD1 + PHF10/DPF1/DPF3

Genes:
WNT2B (103675048): protein Wnt-2b [K00182]
WNT2 (103676588): protein Wnt-2 [K00182]
WNT3 (103665889): proto-oncogene Wnt-3 [K00312]
WNT3A (103678870): protein Wnt-3a [K00312]
NQO1 (103673610): NAD(P)H dehydrogenase [quinone] 1 isoform X1 [K00355; EC 1.6.5.2]
WNT4 (103666795): protein Wnt-4 isoform X2 [K00408]
WNT5A (103675062): protein Wnt-5a [K00444]
WNT5B (103675761): protein Wnt-5b [K00444]
HMOX1 (103676557): heme oxygenase 1 isoform X1 [K00510; EC 1.14.14.18]
103669629: wingless-type MMTV integration site family, member 7 [K00572]
103674134: wingless-type MMTV integration site family, member 7 [K00572]
WNT8B (103658927): protein Wnt-8b [K00714]
WNT8A (103663793): protein Wnt-8a [K00714]
GSTO1 (103656766): glutathione S-transferase omega-1 [K00799; EC 2.5.1.18]
GSTO2 (103656834): glutathione S-transferase omega-2 [K00799; EC 2.5.1.18]
MGST2 (103657965): microsomal glutathione S-transferase 2 isoform X3 [K00799; EC 2.5.1.18]
MGST3 (103658225): microsomal glutathione S-transferase 3 [K00799; EC 2.5.1.18]
103663998: glutathione S-transferase A4 [K00799; EC 2.5.1.18]
103663999: glutathione S-transferase A2-like [K00799; EC 2.5.1.18]
103664000: glutathione S-transferase A4-like [K00799; EC 2.5.1.18]
GSTA1 (103664001): glutathione S-transferase A1 [K00799; EC 2.5.1.18]
103664002: glutathione S-transferase-like [K00799; EC 2.5.1.18]
103669208: glutathione S-transferase theta-3 [K00799; EC 2.5.1.18]
103669209: glutathione S-transferase theta-1 [K00799; EC 2.5.1.18]
103669210: glutathione S-transferase theta-4-like isoform X2 [K00799; EC 2.5.1.18]
103669212: glutathione S-transferase theta-2B-like isoform X1 [K00799; EC 2.5.1.18]
103669279: glutathione S-transferase theta-1-like [K00799; EC 2.5.1.18]
103675003: glutathione S-transferase Mu 1 isoform X1 [K00799; EC 2.5.1.18]
103675005: glutathione S-transferase Mu 1 [K00799; EC 2.5.1.18]
103675006: glutathione S-transferase Mu 3 [K00799; EC 2.5.1.18]
MGST1 (103677796): microsomal glutathione S-transferase 1 [K00799; EC 2.5.1.18]
PIK3CD (103666874): phosphatidylinositol 4,5-bisphosphate 3-kinase catalytic subunit delta isoform [K00922; EC 2.7.1.153]
PIK3CA (103676125): phosphatidylinositol 4,5-bisphosphate 3-kinase catalytic subunit alpha isoform [K00922; EC 2.7.1.153]
PIK3CB (103678592): phosphatidylinositol 4,5-bisphosphate 3-kinase catalytic subunit beta isoform isoform X1 [K00922; EC 2.7.1.153]
WNT9A (103678871): protein Wnt-9a [K01064]
103661921: phosphatidylinositol 3,4,5-trisphosphate 3-phosphatase and dual-specificity protein phosphatase PTEN [K01110; EC 3.1.3.16, 3.1.3.48, 3.1.3.67]
PLCG1 (103669754): 1-phosphatidylinositol 4,5-bisphosphate phosphodiesterase gamma-1 isoform X1 [K01116; EC 3.1.4.11]
WNT10A (103662888): protein Wnt-10a [K01357]
WNT10B (103675619): protein Wnt-10b [K01357]
WNT11 (103678127): LOW QUALITY PROTEIN: protein Wnt-11 [K01384]
WNT16 (103676602): protein Wnt-16 [K01558]
APC (103675797): adenomatous polyposis coli protein isoform X1 [K02085]
APC2 (103681784): adenomatous polyposis coli protein 2 isoform X1 [K02085]
CDK4 (103656694): cyclin-dependent kinase 4 [K02089; EC 2.7.11.22]
CDK6 (103658796): cyclin-dependent kinase 6 [K02091; EC 2.7.11.22]
CTNNB1 (103680384): catenin beta-1 [K02105]
AXIN1 (103668450): axin-1 isoform X2 [K02157]
BAD (103679423): bcl2-associated agonist of cell death [K02158]
BAX (103657107): apoptosis regulator BAX isoform X1 [K02159]
FZD2 (103665868): frizzled-2 [K02235]
FZD3 (103675953): frizzled-3 [K02329]
103660462: segment polarity protein dishevelled [K02353]
DVL3 (103676184): segment polarity protein dishevelled homolog DVL-3 [K02353]
DVL1 (103682075): segment polarity protein dishevelled homolog DVL-1 isoform X1 [K02353]
FZD4 (103675375): frizzled-4 [K02354]
FZD5 (103659958): frizzled-5 [K02375]
FZD8 (121106331): frizzled-8 [K02375]
FZD6 (103661527): frizzled-6 [K02376]
FZD1 (103658791): frizzled-1 [K02432]
FZD7 (103659948): LOW QUALITY PROTEIN: frizzled-7 [K02432]
TCF7 (103663815): transcription factor 7 isoform X1 [K02620]
PIK3R1 (103663617): phosphatidylinositol 3-kinase regulatory subunit alpha isoform X3 [K02649]
PIK3R3 (103670766): phosphatidylinositol 3-kinase regulatory subunit gamma [K02649]
PIK3R2 (103675162): phosphatidylinositol 3-kinase regulatory subunit beta [K02649]
PRKCA (103665907): protein kinase C alpha type isoform X1 [K02677; EC 2.7.11.13]
103669173: LOW QUALITY PROTEIN: GTPase HRas-like [K02833]
HRAS (103671035): GTPase HRas isoform X3 [K02833]
FZD10 (103661238): frizzled-10 [K02842]
FZD9 (103670220): frizzled-9 [K02842]
LRP6 (103677754): low-density lipoprotein receptor-related protein 6 isoform X1 [K03068]
LRP5 (103679626): LOW QUALITY PROTEIN: low-density lipoprotein receptor-related protein 5 [K03068]
FRAT1 (121101236): proto-oncogene FRAT1 [K03069]
GSK3B (103678785): glycogen synthase kinase-3 beta isoform X2 [K03083; EC 2.7.11.26]
FRAT2 (121101237): GSK-3-binding protein FRAT2 [K03096]
SOS2 (103665409): son of sevenless homolog 2 isoform X1 [K03099]
SOS1 (103671891): son of sevenless homolog 1 isoform X1 [K03099]
WNT1 (103675620): proto-oncogene Wnt-1 [K03209]
POLK (103663562): DNA polymerase kappa [K03511; EC 2.7.7.7]
EGFR (103674660): epidermal growth factor receptor [K04361; EC 2.7.10.1]
GRB2 (103665736): growth factor receptor-bound protein 2 [K04364]
BRAF (103669103): serine/threonine-protein kinase B-raf isoform X1 [K04365; EC 2.7.11.1]
RAF1 (103669540): RAF proto-oncogene serine/threonine-protein kinase isoform X1 [K04366; EC 2.7.11.1]
MAP2K1 (103679064): dual specificity mitogen-activated protein kinase kinase 1 [K04368; EC 2.7.12.2]
MAP2K2 (103681834): dual specificity mitogen-activated protein kinase kinase 2 [K04369; EC 2.7.12.2]
MAPK3 (103657827): mitogen-activated protein kinase 3 isoform X1 [K04371; EC 2.7.11.24]
MAPK1 (103669286): mitogen-activated protein kinase 1 [K04371; EC 2.7.11.24]
ELK1 (103666919): ETS domain-containing protein Elk-1 [K04375]
MYC (103661697): myc proto-oncogene protein isoform X1 [K04377]
AXIN2 (103665908): axin-2 isoform X1 [K04385]
TGFBR2 (103682015): TGF-beta receptor type-2 [K04388; EC 2.7.11.30]
GADD45A (103663135): growth arrest and DNA damage-inducible protein GADD45 alpha isoform X1 [K04402]
103663314: growth arrest and DNA-damage-inducible protein [K04402]
GADD45B (103681651): growth arrest and DNA damage-inducible protein GADD45 beta [K04402]
121100135: growth arrest and DNA-damage-inducible protein [K04402]
TP53 (103660368): cellular tumor antigen p53 isoform X1 [K04451]
AKT2 (103661038): RAC-beta serine/threonine-protein kinase isoform X1 [K04456; EC 2.7.11.1]
AKT3 (103666688): RAC-gamma serine/threonine-protein kinase isoform X1 [K04456; EC 2.7.11.1]
AKT1 (103676878): RAC-alpha serine/threonine-protein kinase [K04456; EC 2.7.11.1]
TCF7L1 (103671448): transcription factor 7-like 1 isoform X1 [K04490]
TCF7L2 (103657263): transcription factor 7-like 2 isoform X1 [K04491]
LEF1 (103661728): lymphoid enhancer-binding factor 1 isoform X1 [K04492]
SMAD2 (103663939): mothers against decapentaplegic homolog 2 isoform X1 [K04500]
SMAD4 (103664305): mothers against decapentaplegic homolog 4 [K04501]
CCND1 (103671139): G1/S-specific cyclin-D1 [K04503]
BCL2L1 (103674345): bcl-2-like protein 1 isoform X2 [K04570]
TGFBR1 (103678627): TGF-beta receptor type-1 isoform X1 [K04674; EC 2.7.11.30]
RPS6KB1 (103667329): ribosomal protein S6 kinase beta-1 isoform X1 [K04688; EC 2.7.11.1]
RPS6KB2 (103679516): ribosomal protein S6 kinase beta-2 isoform X1 [K04688; EC 2.7.11.1]
IGF1R (103660044): insulin-like growth factor 1 receptor [K05087; EC 2.7.10.1]
MET (103676585): hepatocyte growth factor receptor [K05099; EC 2.7.10.1]
HGF (103658669): hepatocyte growth factor isoform X2 [K05460]
NFE2L2 (103659605): nuclear factor erythroid 2-related factor 2 isoform X2 [K05638]
ACTG1 (103665813): actin, cytoplasmic 2 [K05692]
ACTB (103670086): actin, cytoplasmic 1 [K05692]
PLCG2 (103662093): 1-phosphatidylinositol 4,5-bisphosphate phosphodiesterase gamma-2 isoform X1 [K05859; EC 3.1.4.11]
SHC1 (103668383): SHC-transforming protein 1 isoform X2 [K06279]
RB1 (103677688): retinoblastoma-associated protein [K06618]
E2F3 (103678383): transcription factor E2F3 isoform X1 [K06620]
103666989: cyclin-dependent kinase inhibitor 2A [K06621]
CDKN1A (103665536): cyclin-dependent kinase inhibitor 1 isoform X1 [K06625]
MTOR (103666660): serine/threonine-protein kinase mTOR [K07203; EC 2.7.11.1]
KRAS (103665244): GTPase KRas isoform X1 [K07827]
NRAS (103669422): GTPase NRas [K07828]
TGFA (103671814): protransforming growth factor alpha isoform X1 [K08774]
ARAF (103664348): serine/threonine-protein kinase A-Raf [K08845; EC 2.7.11.1]
CSNK1A1 (103664607): casein kinase I isoform X3 [K08957; EC 2.7.11.1]
E2F2 (103666789): transcription factor E2F2 isoform X1 [K09389]
GAB1 (103658080): GRB2-associated-binding protein 1 isoform X1 [K09593]
DDB2 (103672315): DNA damage-binding protein 2 isoform X1 [K10140]
KEAP1 (103678690): kelch-like protein 19 [K10456]
TERT (103679263): telomerase reverse transcriptase [K11126; EC 2.7.7.49]
ACTL6A (103676119): actin-like protein 6A isoform X2 [K11340]
SMARCA2 (103663331): probable global transcription activator SNF2L2 [K11647; EC 5.6.2.-]
SMARCA4 (103678681): transcription activator BRG1 isoform X1 [K11647; EC 5.6.2.-]
SMARCB1 (103669281): SWI/SNF-related matrix-associated actin-dependent regulator of chromatin subfamily B member 1 isoform X1 [K11648]
SMARCC2 (103656928): LOW QUALITY PROTEIN: SWI/SNF complex subunit SMARCC2 [K11649]
SMARCC1 (103674863): SWI/SNF complex subunit SMARCC1 [K11649]
SMARCD3 (103660947): SWI/SNF-related matrix-associated actin-dependent regulator of chromatin subfamily D member 3 isoform X1 [K11650]
SMARCD2 (103665635): SWI/SNF-related matrix-associated actin-dependent regulator of chromatin subfamily D member 2 [K11650]
SMARCD1 (103675474): SWI/SNF-related matrix-associated actin-dependent regulator of chromatin subfamily D member 1 [K11650]
SMARCE1 (103661841): SWI/SNF-related matrix-associated actin-dependent regulator of chromatin subfamily E member 1 [K11651]
ACTL6B (103670117): actin-like protein 6B [K11652]
ARID1B (103660865): AT-rich interactive domain-containing protein 1B [K11653]
ARID1A (103666514): AT-rich interactive domain-containing protein 1A isoform X1 [K11653]
BRD7 (103673915): bromodomain-containing protein 7 isoform X1 [K11723]
PBRM1 (103674759): protein polybromo-1 isoform X1 [K11757]
ARID2 (103675412): AT-rich interactive domain-containing protein 2 [K11765]
TGFB1 (103677394): transforming growth factor beta-1 proprotein isoform X1 [K13375]
TGFB2 (103658194): transforming growth factor beta-2 proprotein isoform X1 [K13376]
TGFB3 (103670922): transforming growth factor beta-3 proprotein [K13377]
IGF2 (103671056): insulin-like growth factor II isoform X1 [K13769]
BAK1 (103665481): bcl-2 homologous antagonist/killer [K14021]
SHC2 (103681753): SHC-transforming protein 2 isoform X1 [K17447]
SHC3 (103663185): SHC-transforming protein 3 isoform X1 [K17448]
SHC4 (103676722): SHC-transforming protein 4 [K17449]
E2F1 (103674455): transcription factor E2F1 [K17454]
PRKCB (103668895): LOW QUALITY PROTEIN: protein kinase C beta type [K19662; EC 2.7.11.13]
PRKCG (103672914): protein kinase C gamma type [K19663; EC 2.7.11.13]
TXNRD2 (103669257): thioredoxin reductase 2, mitochondrial isoform X1 [K22182; EC 1.8.1.9]
TXNRD3 (103669473): thioredoxin reductase 3 [K22182; EC 1.8.1.9]
TXNRD1 (103676482): thioredoxin reductase 1, cytoplasmic isoform X1 [K22182; EC 1.8.1.9]
PHF10 (103660785): PHD finger protein 10 isoform X1 [K22197]
DPF1 (103661061): zinc finger protein neuro-d4 isoform X1 [K22198]
DPF3 (103674228): zinc finger protein DPF3 [K22198]
SMAD3 (103679154): mothers against decapentaplegic homolog 3 [K23605]
103672175: LOW QUALITY PROTEIN: glutathione S-transferase P-like [K23790; EC 2.5.1.18]
103679521: collagen alpha-1(I) chain-like isoform X1 [K23790; EC 2.5.1.18]
103679616: glutathione S-transferase P isoform X1 [K23790; EC 2.5.1.18]
